Fatty acid biosynthesis in Simkania negevensis Z

Class: Lipid metabolism. Proteins placed by automatic annotation (unreviewed entries).

Member: beta-ketoacyl-[acyl-carrier-protein] synthase III (EC 2.3.1.180). Genes: fabH (SNE_A08220, F8L7G6)
  malonyl-[ACP] + acetyl-CoA + H(+) = 3-oxobutanoyl-[ACP] + CO2 + CoA [RHEA:12080]
Member: 3-oxoacyl-[acyl-carrier-protein] reductase (EC 1.1.1.100). Genes: fabG-A (SNE_A08240, F8L7G8)
  a (3R)-hydroxyacyl-[ACP] + NADP(+) = a 3-oxoacyl-[ACP] + NADPH + H(+) [RHEA:17397]
Member: beta-ketoacyl-[acyl-carrier-protein] synthase I (EC 2.3.1.41); beta-ketoacyl-[acyl-carrier-protein] synthase II (EC 2.3.1.179). Genes: KAS1 (SNE_A17070, F8L5J2)
  a fatty acyl-[ACP] + malonyl-[ACP] + H(+) = a 3-oxoacyl-[ACP] + holo-[ACP] + CO2 [RHEA:22836]
  (9Z)-hexadecenoyl-[ACP] + malonyl-[ACP] + H(+) = 3-oxo-(11Z)-octadecenoyl-[ACP] + holo-[ACP] + CO2 [RHEA:55040]
Other members. Genes: accB (SNE_A17440, F8L5K1), acpP (SNE_A08250, F8L7G9)
